Gut microbiome atlas model msp_1353: Arginine and proline metabolism
Organism: unclassified Clostridium (metagenomic species pangenome msp_1353)
22 reactions.
The model file names no subsystems; reactions are grouped by the subsystem or pathway that their identifiers have in BiGG, VMH, KEGG or MetaCyc, so a group may be only a fragment of its pathway.

1. L-Arginine carboxy-lyase, EC 4.1.1.19
   L-Arginine + H+ -> CO2 + Agmatine  (cytosol)

2. N2-Acetyl-L-ornithine amidohydrolase, EC 3.5.1.14, 3.5.1.16
   H2O + N-Acetylornithine -> Acetate + Ornithine  (cytosol)

3. L-Ornithine carboxy-lyase, EC 4.1.1.17
   Ornithine + H+ -> CO2 + Putrescine  (cytosol)

4. putrescine:2-oxoglutarate aminotransferase, EC 2.6.1.29, 2.6.1.82
   2-Oxoglutarate + Putrescine <-> L-Glutamate + 4-Aminobutanal  (cytosol)

5. ATP:L-glutamate 5-phosphotransferase, EC 2.7.2.11
   ATP + L-Glutamate + H+ <-> ADP + L-Glutamyl 5-phosphate  (cytosol)

6. L-Glutamate-5-semialdehyde:NADP+ 5-oxidoreductase (phosphorylationg), EC 1.2.1.41
   NADP + Phosphate + L-Glutamate5-semialdehyde <-> NADPH + L-Glutamyl 5-phosphate  (cytosol)

7. Acetyl-CoA:L-glutamate N-acetyltransferase, EC 2.3.1.1
   Acetyl-CoA + L-Glutamate -> CoA + H+ + N-Acetyl-L-glutamate  (cytosol)

8. N2-Acetyl-L-ornithine:L-glutamate N-acetyltransferase, EC 2.3.1.35
   L-Glutamate + N-Acetylornithine <-> Ornithine + N-Acetyl-L-glutamate  (cytosol)

9. L-Ornithine ammonia-lyase(cyclizing), EC 4.3.1.12
   Ornithine -> NH3 + H+ + L-Proline  (cytosol)

10. L-Proline:NAD+ 5-oxidoreductase, EC 1.5.1.2
   NAD + L-Proline <-> NADH + H+ + 1-Pyrroline-5-carboxylate  (cytosol)

11. L-Proline:NADP+ 5-oxidoreductase, EC 1.5.1.2
   NADP + L-Proline <-> NADPH + H+ + 1-Pyrroline-5-carboxylate  (cytosol)

12. ATP:N-acetyl-L-glutamate 5-phosphotransferase, EC 2.7.2.8
   ATP + H+ + N-Acetyl-L-glutamate <-> ADP + n-acetylglutamyl-phosphate  (cytosol)

13. N-Acetyl-L-glutamate-5-semialdehyde:NADP+ 5-oxidoreductase, EC 1.2.1.38
   NADP + Phosphate + 2-Acetamido-5-oxopentanoate <-> NADPH + n-acetylglutamyl-phosphate  (cytosol)

14. N2-Acetyl-L-ornithine:2-oxoglutarate aminotransferase, EC 2.6.1.11
   2-Oxoglutarate + N-Acetylornithine <-> L-Glutamate + 2-Acetamido-5-oxopentanoate  (cytosol)

15. 4-Aminobutyraldehyde:NAD+ oxidoreductase, EC 1.2.1.3
   H2O + NADP + 4-Aminobutanal -> NADPH + 2 H+ + GABA  (cytosol)

16. 4-aminobutanal:NAD+ 1-oxidoreductase, EC 1.2.1.19, 1.2.1.3
   H2O + NAD + 4-Aminobutanal -> NADH + 2 H+ + GABA  (cytosol)

17. 1-Pyrroline-4-hydroxy-2-carboxylate aminohydrolase (decyclizing), EC 3.5.4.22
   NH3 + 2,5-Dioxopentanoate -> H2O + H+ + 1-Pyrroline-4-hydroxy-2-carboxylate  (cytosol)

18. N-Methylimidazolidine-2,4-dione amidohydrolase (ATP-hydrolysing), EC 3.5.2.14
   2 H2O + ATP + N-Methylhydantoin -> ADP + Phosphate + 2 H+ + N-Carbamoylsarcosine  (cytosol)

19. trans-4-Hydroxy-L-proline:NAD+ 5-oxidoreductase, EC 1.5.1.2, 1.5.1.12
   NAD + trans-4-Hydroxy-L-proline <-> NADH + H+ + 3-Hydroxy-L-1-pyrroline-5-carboxylate  (cytosol)

20. trans-4-Hydroxy-L-proline:NADP+ 5-oxidoreductase, EC 1.5.1.2, 1.5.1.12
   NADP + trans-4-Hydroxy-L-proline <-> NADPH + H+ + 3-Hydroxy-L-1-pyrroline-5-carboxylate  (cytosol)

21. N-succinyl-L-glutamate 5-semialdehyde:NAD+ oxidoreductase, EC 1.2.1.71
   H2O + NAD + N-Succinyl-L-glutamate 5-semialdehyde -> NADH + 2 H+ + N-Succinyl-L-glutamate  (cytosol)

22. N4-Acetylaminobutanal:NAD+ oxidoreductase, EC 1.2.1.3
   H2O + NAD + N4-Acetylaminobutanal -> NADH + 2 H+ + 4-Acetamidobutanoate  (cytosol)